Victoria cruziana (part 2 of 2)
===============================

Carbohydrate-active enzymes of this genome, by CAZy family (locus or protein name [GenBank protein]).
Taxonomy ID: 4421
Lineage: cellular organisms; Eukaryota; Viridiplantae; Streptophyta; Streptophytina; Embryophyta; Tracheophyta; Euphyllophyta; Spermatophyta; Magnoliopsida; Nymphaeales; Nymphaeaceae; Victoria
Glycoside Hydrolases (GH) in 382 proteins; GlycosylTransferases (GT) in 413 proteins; Polysaccharide Lyases (PL) in 18 proteins; Carbohydrate Esterases (CE) in 79 proteins; Auxiliary Activitys (AA) in 45 proteins; Carbohydrate-Binding Modules (CBM) in 97 proteins

GT5
  VCRUZ_LOCUS25694 [CAN6484552.1]
  VCRUZ_LOCUS3525 [CAN6445436.1]
  VCRUZ_LOCUS3526 [CAN6445437.1]
  VCRUZ_LOCUS14992 [CAN6466289.1]
  VCRUZ_LOCUS14994 [CAN6466295.1]
  VCRUZ_LOCUS3233 [CAN6445008.1]
  VCRUZ_LOCUS24857 [CAN6483393.1]
  VCRUZ_LOCUS14993 [CAN6466292.1]
  VCRUZ_LOCUS23368 [CAN6480480.1]
GT8
  VCRUZ_LOCUS10824 [CAN6458527.1]
  VCRUZ_LOCUS16015 [CAN6468459.1]
  VCRUZ_LOCUS413 [CAN6439499.1]
  VCRUZ_LOCUS12090 [CAN6460816.1]
  VCRUZ_LOCUS11783 [CAN6460143.1]
  VCRUZ_LOCUS16729 [CAN6470097.1]
  VCRUZ_LOCUS16585 [CAN6469753.1]
  VCRUZ_LOCUS7749 [CAN6453394.1]
  VCRUZ_LOCUS16073 [CAN6468584.1]
  VCRUZ_LOCUS6297 [CAN6450452.1]
  VCRUZ_LOCUS5886 [CAN6449564.1]
  VCRUZ_LOCUS5397 [CAN6448513.1]
  VCRUZ_LOCUS3721 [CAN6445771.1]
  VCRUZ_LOCUS16584 (fragment) [CAN6469752.1]
  VCRUZ_LOCUS20963 [CAN6475738.1]
  VCRUZ_LOCUS22978 [CAN6479624.1]
  VCRUZ_LOCUS23243 [CAN6480184.1]
  VCRUZ_LOCUS24388 [CAN6482628.1]
  VCRUZ_LOCUS22190 [CAN6477862.1]
  VCRUZ_LOCUS13750 [CAN6463981.1]
  VCRUZ_LOCUS21879 [CAN6477223.1]
  VCRUZ_LOCUS6980 (fragment) [CAN6451845.1]
  VCRUZ_LOCUS11621 [CAN6459839.1]
  VCRUZ_LOCUS7577 [CAN6453096.1]
  VCRUZ_LOCUS23630 [CAN6481032.1]
  VCRUZ_LOCUS25990 [CAN6485179.1]
  VCRUZ_LOCUS15927 [CAN6468297.1]
  VCRUZ_LOCUS10529 [CAN6457986.1]
  VCRUZ_LOCUS2532 [CAN6443587.1]
  VCRUZ_LOCUS15984 [CAN6468416.1]
  VCRUZ_LOCUS17042 [CAN6470674.1]
  VCRUZ_LOCUS15187 [CAN6466668.1]
  VCRUZ_LOCUS6218 [CAN6450287.1]
  VCRUZ_LOCUS5141 [CAN6448004.1]
  VCRUZ_LOCUS15785 [CAN6467965.1]
GT9
  VCRUZ_LOCUS25243 [CAN6484072.1]
GT10
  VCRUZ_LOCUS25120 [CAN6483886.1]
  VCRUZ_LOCUS780 [CAN6440262.1]
GT13
  VCRUZ_LOCUS23889 [CAN6481590.1]
GT14
  VCRUZ_LOCUS17308 [CAN6471262.1]
  VCRUZ_LOCUS14211 [CAN6464972.1]
  VCRUZ_LOCUS21265 [CAN6476321.1]
  VCRUZ_LOCUS10134 [CAN6457225.1]
  VCRUZ_LOCUS6903 [CAN6451702.1]
  VCRUZ_LOCUS21362 [CAN6476466.1]
  VCRUZ_LOCUS10384 [CAN6457731.1]
  VCRUZ_LOCUS24953 [CAN6483580.1]
  VCRUZ_LOCUS2055 [CAN6442584.1]
  VCRUZ_LOCUS2546 [CAN6443626.1]
GT16
  VCRUZ_LOCUS22161 [CAN6477791.1]
GT17
  VCRUZ_LOCUS27110 [CAN6487392.1]
  VCRUZ_LOCUS5782 [CAN6449330.1]
GT19
  VCRUZ_LOCUS460 [CAN6439580.1]
GT20
  VCRUZ_LOCUS16618 [CAN6469824.1]
  VCRUZ_LOCUS22715 [CAN6478984.1]
  VCRUZ_LOCUS24936 [CAN6483544.1]
  VCRUZ_LOCUS2529 [CAN6443574.1]
  VCRUZ_LOCUS12176 [CAN6461012.1]
  VCRUZ_LOCUS5461 [CAN6448640.1]
  VCRUZ_LOCUS22048 [CAN6477569.1]
  VCRUZ_LOCUS26629 [CAN6486543.1]
GT21
  VCRUZ_LOCUS16778 [CAN6470176.1]
  VCRUZ_LOCUS6746 [CAN6451411.1]
GT22
  VCRUZ_LOCUS15158 [CAN6466606.1]
  VCRUZ_LOCUS12225 (fragment) [CAN6461119.1]
  VCRUZ_LOCUS2612 [CAN6443771.1]
GT24
  VCRUZ_LOCUS10775 [CAN6458440.1]
GT28
  VCRUZ_LOCUS6047 [CAN6449886.1]
  VCRUZ_LOCUS3923 [CAN6446105.1]
  VCRUZ_LOCUS24205 [CAN6482252.1]
  VCRUZ_LOCUS11487 [CAN6459559.1]
GT29
  VCRUZ_LOCUS6563 [CAN6451043.1]
  VCRUZ_LOCUS126 [CAN6438939.1]
  VCRUZ_LOCUS21354 [CAN6476445.1]
  VCRUZ_LOCUS7272 [CAN6452488.1]
GT30
  VCRUZ_LOCUS7206 [CAN6452316.1]
GT31
  VCRUZ_LOCUS9057 [CAN6455233.1]
  VCRUZ_LOCUS5234 (fragment) [CAN6448198.1]
  VCRUZ_LOCUS5232 (fragment) [CAN6448196.1]
  VCRUZ_LOCUS1643 [CAN6441721.1]
  VCRUZ_LOCUS25696 [CAN6484556.1]
  VCRUZ_LOCUS23376 [CAN6480494.1]
  VCRUZ_LOCUS23908 [CAN6481618.1]
  VCRUZ_LOCUS24790 [CAN6483253.1]
  VCRUZ_LOCUS17498 [CAN6471657.1]
  VCRUZ_LOCUS25092 [CAN6483840.1]
  VCRUZ_LOCUS10528 [CAN6457984.1]
  VCRUZ_LOCUS10675 [CAN6458243.1]
  VCRUZ_LOCUS2628 [CAN6443819.1]
  VCRUZ_LOCUS23566 [CAN6480884.1]
  VCRUZ_LOCUS14966 [CAN6466240.1]
  VCRUZ_LOCUS15333 [CAN6466979.1]
  VCRUZ_LOCUS5233 (fragment) [CAN6448197.1]
  VCRUZ_LOCUS23448 [CAN6480623.1]
  VCRUZ_LOCUS10284 [CAN6457524.1]
  VCRUZ_LOCUS23130 [CAN6479925.1]
  VCRUZ_LOCUS5235 [CAN6448199.1]
  VCRUZ_LOCUS11485 [CAN6459556.1]
  VCRUZ_LOCUS23237 [CAN6480166.1]
GT32
  VCRUZ_LOCUS12544 [CAN6461834.1]
  VCRUZ_LOCUS17349 [CAN6471327.1]
  VCRUZ_LOCUS9362 [CAN6455682.1]
GT33
  VCRUZ_LOCUS15536 [CAN6467418.1]
GT34
  VCRUZ_LOCUS818 [CAN6440328.1]
  VCRUZ_LOCUS16408 (fragment) [CAN6469351.1]
  VCRUZ_LOCUS21976 [CAN6477416.1]
  VCRUZ_LOCUS12440 [CAN6461591.1]
  VCRUZ_LOCUS6126 [CAN6450082.1]
  VCRUZ_LOCUS16413 (fragment) [CAN6469360.1]
GT35
  VCRUZ_LOCUS21892 (fragment) [CAN6477249.1]
  VCRUZ_LOCUS2937 [CAN6444447.1]
  VCRUZ_LOCUS16722 [CAN6470081.1]
  VCRUZ_LOCUS2230 [CAN6442966.1]
GT37
  VCRUZ_LOCUS12012 [CAN6460661.1]
  VCRUZ_LOCUS12015 (fragment) [CAN6460664.1]
  VCRUZ_LOCUS12013 (fragment) [CAN6460662.1]
  VCRUZ_LOCUS12014 [CAN6460663.1]
  VCRUZ_LOCUS7377 [CAN6452693.1]
  VCRUZ_LOCUS21766 [CAN6477017.1]
GT41
  VCRUZ_LOCUS27033 [CAN6487253.1]
  VCRUZ_LOCUS235 [CAN6439145.1]
GT43
  VCRUZ_LOCUS9862 [CAN6456566.1]
  VCRUZ_LOCUS17124 [CAN6470863.1]
  VCRUZ_LOCUS16792 (fragment) [CAN6470199.1]
  VCRUZ_LOCUS24246 [CAN6482345.1]
  VCRUZ_LOCUS6478 [CAN6450862.1]
GT47
  VCRUZ_LOCUS10014 [CAN6456919.1]
  VCRUZ_LOCUS27135 [CAN6487425.1]
  VCRUZ_LOCUS9896 (fragment) [CAN6456631.1]
  VCRUZ_LOCUS11513 [CAN6459636.1]
  VCRUZ_LOCUS26200 [CAN6485620.1]
  VCRUZ_LOCUS14137 [CAN6464808.1]
  VCRUZ_LOCUS16981 [CAN6470570.1]
  VCRUZ_LOCUS14251 [CAN6465058.1]
  VCRUZ_LOCUS9895 [CAN6456628.1]
  VCRUZ_LOCUS15081 [CAN6466480.1]
  VCRUZ_LOCUS20978 [CAN6475806.1]
  VCRUZ_LOCUS2493 [CAN6443504.1]
  VCRUZ_LOCUS8252 [CAN6454172.1]
  VCRUZ_LOCUS11511 [CAN6459630.1]
  VCRUZ_LOCUS6035 [CAN6449865.1]
  VCRUZ_LOCUS17869 [CAN6472294.1]
  VCRUZ_LOCUS2380 [CAN6443259.1]
  VCRUZ_LOCUS10164 [CAN6457272.1]
  VCRUZ_LOCUS25711 [CAN6484581.1]
  VCRUZ_LOCUS11512 [CAN6459633.1]
  VCRUZ_LOCUS16052 [CAN6468538.1]
  VCRUZ_LOCUS17555 [CAN6471789.1]
  VCRUZ_LOCUS2297 [CAN6443092.1]
  VCRUZ_LOCUS5682 [CAN6449130.1]
  VCRUZ_LOCUS23509 (fragment) [CAN6480786.1]
  VCRUZ_LOCUS5683 [CAN6449135.1]
  VCRUZ_LOCUS22235 [CAN6477940.1]
  VCRUZ_LOCUS11510 (fragment) [CAN6459629.1]
  VCRUZ_LOCUS26003 [CAN6485215.1]
  VCRUZ_LOCUS21777 [CAN6477044.1]
  VCRUZ_LOCUS11507 [CAN6459617.1]
  VCRUZ_LOCUS11509 [CAN6459625.1]
  VCRUZ_LOCUS2161 [CAN6442833.1]
  VCRUZ_LOCUS12120 [CAN6460882.1]
  VCRUZ_LOCUS22236 [CAN6477943.1]
  VCRUZ_LOCUS13782 (fragment) [CAN6464072.1]
  VCRUZ_LOCUS23300 [CAN6480306.1]
  VCRUZ_LOCUS6034 [CAN6449864.1]
  VCRUZ_LOCUS11508 [CAN6459621.1]
GT48
  VCRUZ_LOCUS2935 [CAN6444443.1]
  VCRUZ_LOCUS5182 [CAN6448089.1]
  VCRUZ_LOCUS23856 [CAN6481516.1]
  VCRUZ_LOCUS4109 [CAN6446402.1]
  VCRUZ_LOCUS11563 [CAN6459735.1]
  VCRUZ_LOCUS3594 [CAN6445571.1]
  VCRUZ_LOCUS26524 [CAN6486312.1]
  VCRUZ_LOCUS13778 [CAN6464064.1]
GT50
  VCRUZ_LOCUS11453 [CAN6459488.1]
GT51
  VCRUZ_LOCUS6654 (fragment) [CAN6451225.1]
  VCRUZ_LOCUS15267 [CAN6466839.1]
GT57
  VCRUZ_LOCUS26789 [CAN6486854.1]
  VCRUZ_LOCUS2561 [CAN6443655.1]
GT58
  VCRUZ_LOCUS16059 [CAN6468549.1]
GT59
  VCRUZ_LOCUS17873 [CAN6472301.1]
GT61
  VCRUZ_LOCUS2706 [CAN6443991.1]
  VCRUZ_LOCUS26370 [CAN6485960.1]
  VCRUZ_LOCUS22760 [CAN6479088.1]
  VCRUZ_LOCUS2704 [CAN6443988.1]
  VCRUZ_LOCUS3809 [CAN6445911.1]
  VCRUZ_LOCUS3808 [CAN6445908.1]
  VCRUZ_LOCUS16768 [CAN6470156.1]
GT64
  VCRUZ_LOCUS10110 [CAN6457150.1]
  VCRUZ_LOCUS1651 [CAN6441737.1]
  VCRUZ_LOCUS23625 [CAN6481017.1]
  VCRUZ_LOCUS13999 [CAN6464532.1]
GT66
  VCRUZ_LOCUS13486 [CAN6463413.1]
  VCRUZ_LOCUS1396 [CAN6441194.1]
GT75
  VCRUZ_LOCUS4830 [CAN6447514.1]
  VCRUZ_LOCUS4834 [CAN6447527.1]
  VCRUZ_LOCUS26127 [CAN6485468.1]
  VCRUZ_LOCUS3142 [CAN6444868.1]
  VCRUZ_LOCUS17068 [CAN6470731.1]
GT76
  VCRUZ_LOCUS27144 (fragment) [CAN6487437.1]
  VCRUZ_LOCUS3355 (fragment) [CAN6445178.1]
  VCRUZ_LOCUS3356 (fragment) [CAN6445179.1]
  VCRUZ_LOCUS14327 [CAN6465190.1]
GT77
  VCRUZ_LOCUS24420 [CAN6482673.1]
  VCRUZ_LOCUS26895 [CAN6487043.1]
  VCRUZ_LOCUS12245 (fragment) [CAN6461179.1]
  VCRUZ_LOCUS6363 [CAN6450613.1]
  VCRUZ_LOCUS5018 [CAN6447797.1]
  VCRUZ_LOCUS12243 [CAN6461175.1]
  VCRUZ_LOCUS23832 [CAN6481454.1]
  VCRUZ_LOCUS12246 [CAN6461180.1]
  VCRUZ_LOCUS4498 [CAN6447040.1]
  VCRUZ_LOCUS24182 [CAN6482208.1]
  VCRUZ_LOCUS12247 [CAN6461181.1]
  VCRUZ_LOCUS12244 [CAN6461178.1]
  VCRUZ_LOCUS12322 [CAN6461331.1]
GT95
  VCRUZ_LOCUS26363 [CAN6485944.1]
  VCRUZ_LOCUS6078 [CAN6449971.1]
GT96+GT96
  VCRUZ_LOCUS5730 [CAN6449215.1]
GT106
  VCRUZ_LOCUS2396 [CAN6443296.1]
  VCRUZ_LOCUS696 [CAN6440092.1]
  VCRUZ_LOCUS2581 (fragment) [CAN6443699.1]
  VCRUZ_LOCUS9619 [CAN6456094.1]
  VCRUZ_LOCUS23186 [CAN6480035.1]
  VCRUZ_LOCUS22825 [CAN6479260.1]
  VCRUZ_LOCUS13839 [CAN6464179.1]
  VCRUZ_LOCUS22433 [CAN6478339.1]
  VCRUZ_LOCUS5642 [CAN6449017.1]
  VCRUZ_LOCUS7941 [CAN6453725.1]
  VCRUZ_LOCUS15337 [CAN6466995.1]
  VCRUZ_LOCUS9331 (fragment) [CAN6455623.1]
  VCRUZ_LOCUS22818 [CAN6479240.1]
  VCRUZ_LOCUS23572 [CAN6480897.1]
  VCRUZ_LOCUS11050 [CAN6458904.1]
  VCRUZ_LOCUS15281 [CAN6466879.1]
  VCRUZ_LOCUS12109 [CAN6460855.1]
  VCRUZ_LOCUS13145 [CAN6462774.1]
  VCRUZ_LOCUS17414 [CAN6471460.1]
  VCRUZ_LOCUS13833 [CAN6464167.1]
  VCRUZ_LOCUS4676 [CAN6447297.1]
  VCRUZ_LOCUS11751 [CAN6460084.1]
  VCRUZ_LOCUS10842 [CAN6458591.1]
  VCRUZ_LOCUS6577 [CAN6451079.1]
  VCRUZ_LOCUS4539 [CAN6447118.1]
  VCRUZ_LOCUS2218 [CAN6442936.1]
  VCRUZ_LOCUS14791 [CAN6465904.1]
  VCRUZ_LOCUS22816 [CAN6479235.1]
  VCRUZ_LOCUS10962 (fragment) [CAN6458762.1]
  VCRUZ_LOCUS5854 [CAN6449488.1]
GT116
  VCRUZ_LOCUS22587 [CAN6478691.1]
  VCRUZ_LOCUS4036 [CAN6446303.1]
  VCRUZ_LOCUS22809 [CAN6479214.1]
  VCRUZ_LOCUS17060 [CAN6470716.1]
  VCRUZ_LOCUS14383 [CAN6465288.1]
  VCRUZ_LOCUS3481 [CAN6445374.1]
  VCRUZ_LOCUS2367 (fragment) [CAN6443229.1]
GTnc
  VCRUZ_LOCUS22156 [CAN6477783.1]
  VCRUZ_LOCUS6931 [CAN6451758.1]
  VCRUZ_LOCUS13733 [CAN6463947.1]
  VCRUZ_LOCUS17574 [CAN6471827.1]
  VCRUZ_LOCUS2660 [CAN6443901.1]
PL1
  VCRUZ_LOCUS7460 (fragment) [CAN6452861.1]
  VCRUZ_LOCUS26601 [CAN6486476.1]
  VCRUZ_LOCUS13925 [CAN6464352.1]
  VCRUZ_LOCUS11934 [CAN6460489.1]
  VCRUZ_LOCUS5761 [CAN6449294.1]
  VCRUZ_LOCUS5760 [CAN6449290.1]
  VCRUZ_LOCUS11935 [CAN6460495.1]
  VCRUZ_LOCUS11933 [CAN6460484.1]
  VCRUZ_LOCUS1916 [CAN6442331.1]
  VCRUZ_LOCUS13926 [CAN6464357.1]
  VCRUZ_LOCUS1992 [CAN6442469.1]
  VCRUZ_LOCUS6861 (fragment) [CAN6451633.1]
  VCRUZ_LOCUS17283 [CAN6471195.1]
  VCRUZ_LOCUS26395 [CAN6486012.1]
  VCRUZ_LOCUS11964 [CAN6460557.1]
PL4
  VCRUZ_LOCUS6466 [CAN6450833.1]
  VCRUZ_LOCUS20909 [CAN6475624.1]
  VCRUZ_LOCUS20910 [CAN6475630.1]
CE4
  VCRUZ_LOCUS15997 [CAN6468435.1]
CE6
  VCRUZ_LOCUS6536 [CAN6451002.1]
CE8
  VCRUZ_LOCUS16118 [CAN6468677.1]
  VCRUZ_LOCUS15895 [CAN6468234.1]
  VCRUZ_LOCUS15905 [CAN6468253.1]
  VCRUZ_LOCUS16117 [CAN6468675.1]
  VCRUZ_LOCUS16114 [CAN6468671.1]
  VCRUZ_LOCUS6722 [CAN6451361.1]
  VCRUZ_LOCUS16882 [CAN6470365.1]
  VCRUZ_LOCUS16880 (fragment) [CAN6470363.1]
  VCRUZ_LOCUS15906 [CAN6468256.1]
  VCRUZ_LOCUS16116 [CAN6468674.1]
  VCRUZ_LOCUS10815 [CAN6458513.1]
  VCRUZ_LOCUS16122 [CAN6468689.1]
  VCRUZ_LOCUS16120 [CAN6468681.1]
  VCRUZ_LOCUS15903 [CAN6468246.1]
  VCRUZ_LOCUS6716 [CAN6451355.1]
  VCRUZ_LOCUS26354 [CAN6485928.1]
  VCRUZ_LOCUS15899 [CAN6468240.1]
  VCRUZ_LOCUS21706 [CAN6476902.1]
  VCRUZ_LOCUS6677 [CAN6451272.1]
  VCRUZ_LOCUS16847 [CAN6470303.1]
  VCRUZ_LOCUS15784 [CAN6467963.1]
  VCRUZ_LOCUS6720 [CAN6451359.1]
  VCRUZ_LOCUS16108 [CAN6468660.1]
  VCRUZ_LOCUS15891 [CAN6468221.1]
  VCRUZ_LOCUS16709 [CAN6470054.1]
  VCRUZ_LOCUS15892 [CAN6468224.1]
  VCRUZ_LOCUS16106 [CAN6468657.1]
  VCRUZ_LOCUS15898 [CAN6468238.1]
  VCRUZ_LOCUS22836 [CAN6479276.1]
  VCRUZ_LOCUS15893 [CAN6468227.1]
  VCRUZ_LOCUS15462 [CAN6467254.1]
  VCRUZ_LOCUS6718 [CAN6451357.1]
  VCRUZ_LOCUS10817 [CAN6458516.1]
  VCRUZ_LOCUS12020 [CAN6460677.1]
  VCRUZ_LOCUS15901 (fragment) [CAN6468244.1]
  VCRUZ_LOCUS15900 [CAN6468243.1]
  VCRUZ_LOCUS6671 [CAN6451264.1]
  VCRUZ_LOCUS13646 [CAN6463746.1]
  VCRUZ_LOCUS3062 [CAN6444724.1]
  VCRUZ_LOCUS16115 [CAN6468673.1]
  VCRUZ_LOCUS15907 [CAN6468257.1]
  VCRUZ_LOCUS16110 [CAN6468664.1]
  VCRUZ_LOCUS10816 [CAN6458514.1]
  VCRUZ_LOCUS16119 [CAN6468680.1]
  VCRUZ_LOCUS16105 [CAN6468656.1]
  VCRUZ_LOCUS16123 [CAN6468691.1]
  VCRUZ_LOCUS16121 [CAN6468685.1]
  VCRUZ_LOCUS16126 [CAN6468694.1]
  VCRUZ_LOCUS15904 [CAN6468250.1]
  VCRUZ_LOCUS6717 [CAN6451356.1]
  VCRUZ_LOCUS16835 [CAN6470288.1]
  VCRUZ_LOCUS16127 [CAN6468696.1]
  VCRUZ_LOCUS6723 [CAN6451362.1]
  VCRUZ_LOCUS3775 [CAN6445846.1]
  VCRUZ_LOCUS1449 [CAN6441316.1]
  VCRUZ_LOCUS9957 [CAN6456794.1]
  VCRUZ_LOCUS15896 [CAN6468235.1]
  VCRUZ_LOCUS20958 [CAN6475731.1]
  VCRUZ_LOCUS10174 [CAN6457287.1]
  VCRUZ_LOCUS22724 [CAN6479015.1]
  VCRUZ_LOCUS6673 [CAN6451267.1]
  VCRUZ_LOCUS24909 [CAN6483492.1]
  VCRUZ_LOCUS16111 [CAN6468667.1]
  VCRUZ_LOCUS16112 [CAN6468669.1]
  VCRUZ_LOCUS6675 [CAN6451269.1]
  VCRUZ_LOCUS6721 [CAN6451360.1]
  VCRUZ_LOCUS16124 [CAN6468692.1]
  VCRUZ_LOCUS16254 (fragment) [CAN6469010.1]
  VCRUZ_LOCUS16113 [CAN6468670.1]
  VCRUZ_LOCUS16109 [CAN6468661.1]
  VCRUZ_LOCUS16881 [CAN6470364.1]
CE11
  VCRUZ_LOCUS24678 (fragment) [CAN6483084.1]
CE13
  VCRUZ_LOCUS12340 [CAN6461359.1]
  VCRUZ_LOCUS2066 [CAN6442600.1]
  VCRUZ_LOCUS15406 [CAN6467124.1]
  VCRUZ_LOCUS12772 [CAN6462278.1]
CEnc
  VCRUZ_LOCUS20895 [CAN6475596.1]
AA1
  VCRUZ_LOCUS1747 [CAN6441943.1]
  VCRUZ_LOCUS1749 [CAN6441950.1]
  VCRUZ_LOCUS16650 [CAN6469914.1]
  VCRUZ_LOCUS1746 [CAN6441938.1]
  VCRUZ_LOCUS2158 [CAN6442827.1]
  VCRUZ_LOCUS21978 [CAN6477429.1]
  VCRUZ_LOCUS6506 [CAN6450908.1]
  VCRUZ_LOCUS15490 [CAN6467324.1]
  VCRUZ_LOCUS2132 [CAN6442759.1]
  VCRUZ_LOCUS17535 [CAN6471737.1]
  VCRUZ_LOCUS25815 [CAN6484784.1]
  VCRUZ_LOCUS26387 [CAN6485997.1]
  VCRUZ_LOCUS22362 [CAN6478191.1]
  VCRUZ_LOCUS2131 [CAN6442756.1]
  VCRUZ_LOCUS1745 [CAN6441936.1]
  VCRUZ_LOCUS8733 [CAN6454889.1]
  VCRUZ_LOCUS16040 [CAN6468517.1]
  VCRUZ_LOCUS7478 [CAN6452897.1]
  VCRUZ_LOCUS4227 [CAN6446686.1]
  VCRUZ_LOCUS26389 [CAN6486001.1]
AA2
  VCRUZ_LOCUS1944 [CAN6442385.1]
  VCRUZ_LOCUS21104 [CAN6476052.1]
  VCRUZ_LOCUS13345 [CAN6463174.1]
  VCRUZ_LOCUS17181 (fragment) [CAN6470989.1]
AA3
  VCRUZ_LOCUS25915 [CAN6485021.1]
  VCRUZ_LOCUS10087 [CAN6457102.1]
  VCRUZ_LOCUS6187 [CAN6450219.1]
  VCRUZ_LOCUS13288 [CAN6463043.1]
AA5
  VCRUZ_LOCUS23463 [CAN6480675.1]
  VCRUZ_LOCUS17461 [CAN6471566.1]
  VCRUZ_LOCUS295 [CAN6439257.1]
  VCRUZ_LOCUS13276 [CAN6463020.1]
  VCRUZ_LOCUS25193 (fragment) [CAN6484018.1]
  VCRUZ_LOCUS13615 [CAN6463679.1]
AA6
  VCRUZ_LOCUS20785 [CAN6475344.1]
  VCRUZ_LOCUS1333 [CAN6441084.1]
  VCRUZ_LOCUS1670 [CAN6441792.1]
  VCRUZ_LOCUS7664 [CAN6453268.1]
  VCRUZ_LOCUS10465 [CAN6457867.1]
AAnc
  VCRUZ_LOCUS8341 [CAN6454322.1]
  VCRUZ_LOCUS11728 [CAN6460043.1]
  VCRUZ_LOCUS14853 [CAN6466002.1]
  VCRUZ_LOCUS10097 [CAN6457126.1]
  VCRUZ_LOCUS12050 [CAN6460734.1]
  VCRUZ_LOCUS5815 [CAN6449399.1]
CBM18+CBM18+GH19
  VCRUZ_LOCUS23562 [CAN6480873.1]
CBM18+GH19
  VCRUZ_LOCUS13886 [CAN6464271.1]
  VCRUZ_LOCUS23559 [CAN6480867.1]
  VCRUZ_LOCUS23557 [CAN6480863.1]
  VCRUZ_LOCUS23558 [CAN6480865.1]
  VCRUZ_LOCUS23561 [CAN6480871.1]
CBM20
  VCRUZ_LOCUS12766 [CAN6462270.1]
  VCRUZ_LOCUS23020 [CAN6479711.1]
  VCRUZ_LOCUS2261 [CAN6443025.1]
CBM20+CBM20+GH77
  VCRUZ_LOCUS2476 [CAN6443472.1]
CBM22+GH10
  VCRUZ_LOCUS23771 [CAN6481320.1]
CBM41+CBM48+GH13
  VCRUZ_LOCUS11976 [CAN6460584.1]
CBM43
  VCRUZ_LOCUS21929 [CAN6477331.1]
  VCRUZ_LOCUS16811 [CAN6470234.1]
  VCRUZ_LOCUS13335 [CAN6463151.1]
  VCRUZ_LOCUS2832 (fragment) [CAN6444226.1]
  VCRUZ_LOCUS3297 (fragment) [CAN6445111.1]
  VCRUZ_LOCUS6890 [CAN6451674.1]
  VCRUZ_LOCUS6889 [CAN6451673.1]
  VCRUZ_LOCUS13102 [CAN6462705.1]
  VCRUZ_LOCUS4925 [CAN6447662.1]
  VCRUZ_LOCUS3561 [CAN6445500.1]
  VCRUZ_LOCUS24442 [CAN6482727.1]
  VCRUZ_LOCUS22455 [CAN6478389.1]
  VCRUZ_LOCUS6897 [CAN6451688.1]
CBM45+CBM45
  VCRUZ_LOCUS886 [CAN6440434.1]
  VCRUZ_LOCUS24231 [CAN6482313.1]
  VCRUZ_LOCUS7628 [CAN6453223.1]
CBM45+CBM45+GH13
  VCRUZ_LOCUS9603 [CAN6456068.1]
CBM48
  VCRUZ_LOCUS26957 [CAN6487155.1]
  VCRUZ_LOCUS819 [CAN6440329.1]
  VCRUZ_LOCUS310 [CAN6439302.1]
  VCRUZ_LOCUS3771 [CAN6445838.1]
  VCRUZ_LOCUS22174 [CAN6477812.1]
  VCRUZ_LOCUS2395 [CAN6443295.1]
  VCRUZ_LOCUS15868 [CAN6468169.1]
  VCRUZ_LOCUS16157 [CAN6468772.1]
  VCRUZ_LOCUS25016 [CAN6483694.1]
CBM48+GH13
  VCRUZ_LOCUS41 [CAN6438714.1]
  VCRUZ_LOCUS23922 [CAN6481647.1]
  VCRUZ_LOCUS22125 [CAN6477717.1]
  VCRUZ_LOCUS15299 [CAN6466921.1]
  VCRUZ_LOCUS7343 [CAN6452622.1]
CBM50
  VCRUZ_LOCUS1736 [CAN6441907.1]
  VCRUZ_LOCUS11623 (fragment) [CAN6459845.1]
  VCRUZ_LOCUS23569 [CAN6480890.1]
  VCRUZ_LOCUS9946 [CAN6456766.1]
  VCRUZ_LOCUS2469 [CAN6443462.1]
  VCRUZ_LOCUS23602 [CAN6480969.1]
  VCRUZ_LOCUS1441 [CAN6441295.1]
  VCRUZ_LOCUS13488 [CAN6463418.1]
CBM50+CBM50
  VCRUZ_LOCUS23570 [CAN6480892.1]
CBM53+CBM53+CBM53+GT5
  VCRUZ_LOCUS10295 [CAN6457546.1]
CBM57
  VCRUZ_LOCUS2633 [CAN6443837.1]
  VCRUZ_LOCUS2945 [CAN6444464.1]
CBM92+GH5
  VCRUZ_LOCUS22103 (fragment) [CAN6477674.1]
  VCRUZ_LOCUS23199 [CAN6480073.1]
CBM95+GT92
  VCRUZ_LOCUS10171 [CAN6457281.1]
CBMnc
  VCRUZ_LOCUS2520 [CAN6443557.1]
  VCRUZ_LOCUS15618 [CAN6467612.1]
  VCRUZ_LOCUS2516 [CAN6443542.1]
  VCRUZ_LOCUS2947 [CAN6444469.1]
  VCRUZ_LOCUS10363 [CAN6457702.1]
  VCRUZ_LOCUS6470 [CAN6450847.1]
  VCRUZ_LOCUS2944 [CAN6444462.1]
  VCRUZ_LOCUS2946 [CAN6444467.1]
  VCRUZ_LOCUS2521 [CAN6443560.1]
  VCRUZ_LOCUS16472 [CAN6469482.1]
  VCRUZ_LOCUS2517 [CAN6443548.1]
  VCRUZ_LOCUS2518 [CAN6443554.1]
  VCRUZ_LOCUS2519 [CAN6443555.1]
  VCRUZ_LOCUS8387 [CAN6454402.1]
CBMnc+CBMnc
  VCRUZ_LOCUS14599 [CAN6465577.1]
CBMnc+CBMnc+CBMnc+GH10
  VCRUZ_LOCUS24164 [CAN6482179.1]
CBMnc+GH10
  VCRUZ_LOCUS22949 [CAN6479560.1]
CBMnc+GH13
  VCRUZ_LOCUS6039 [CAN6449874.1]